# Krtap19-1
Organism: Mus musculus (translated from human by orthology)
Identifier: G3XA43

Regulation collected from pathway and interaction resources:
1. Binding partners, no direction known: Dazap2 [HuRI, IntAct; PMID 25416956, 32296183]; Maged1 [HuRI, IntAct; PMID 25416956, 32296183, 32814053]; Rbpms [HuRI, IntAct; PMID 25416956]; Rhox6 [HuRI, IntAct; PMID 25416956, 32296183]; Rhox9 [HuRI, IntAct; PMID 25416956, 32296183]; Vac14 [HuRI, IntAct; PMID 25416956, 32296183]